Glycosylphosphatidylinositol-anchor biosynthesis in Pyxidicoccus fallax

Class: Glycolipid biosynthesis. Proteins placed by automatic annotation (unreviewed entries).

Other members. Genes: HG543_02630 (A0A848LBT4), HG543_18035 (A0A848LE75), HG543_29045 (A0A848LMI2)
